# Lysine degradation - Antarcticibacterium arcticum
KEGG pathway anp00310
Organism: Antarcticibacterium arcticum (Prokaryotes > Bacteria > Bacteroidota > Antarcticibacterium)
Derived from the reference map by orthology, which does not show that the pathway is active here.
Class: Metabolism > Amino acid metabolism

[Reactions]
* 5-Oxopentanoate <=> Glutarate. 5-Oxopentanoate + NAD+ + H2O <=> Glutarate + NADH + H+ (R02401, EC 1.2.1.20). Catalysed by succinate-semialdehyde dehydrogenase / glutarate-semialdehyde dehydrogenase: FK178_04680.
* Glutaryl-CoA => Crotonoyl-CoA. Glutaryl-CoA + Electron-transferring flavoprotein <=> Crotonoyl-CoA + Reduced electron-transferring flavoprotein + CO2 (R02488, EC 1.3.8.6). Catalysed by glutaryl-CoA dehydrogenase: FK178_14040, FK178_09375.
* Acetoacetyl-CoA => Acetyl-CoA. 2 Acetyl-CoA <=> CoA + Acetoacetyl-CoA (R00238, EC 2.3.1.9). Catalysed by acetyl-CoA C-acetyltransferase: FK178_04710.
* L-2-Aminoadipate 6-semialdehyde <=> L-2-Aminoadipate (R13037). Catalysed by L-aminoadipate-semialdehyde dehydrogenase: FK178_11865.
* [Dihydrolipoyllysine-residue succinyltransferase] S-glutaryldihydrolipoyllysine => Glutaryl-CoA. Glutaryl-CoA + Enzyme N6-(dihydrolipoyl)lysine <=> CoA + [Dihydrolipoyllysine-residue succinyltransferase] S-glutaryldihydrolipoyllysine (R02571, EC 2.3.1.61). Catalysed by 2-oxoglutarate dehydrogenase E2 component (dihydrolipoamide succinyltransferase): FK178_07755, odhB (FK178_13790).
* Enzyme N6-(dihydrolipoyl)lysine => Enzyme N6-(lipoyl)lysine. Enzyme N6-(dihydrolipoyl)lysine + NAD+ <=> Enzyme N6-(lipoyl)lysine + NADH + H+ (R07618, EC 1.8.1.4). Catalysed by dihydrolipoyl dehydrogenase: lpdA (FK178_03215), lpdA (FK178_06900), lpdA (FK178_05425).
* D-Lysine <=> 6-Amino-2-oxohexanoate. D-Lysine + 2-Oxo acid <=> 6-Amino-2-oxohexanoate + D-Amino acid (R02851, EC 2.6.1.21). Catalysed by D-alanine transaminase: FK178_07700.
* 4-Trimethylammoniobutanal => 4-Trimethylammoniobutanoate. 4-Trimethylammoniobutanal + NAD+ + H2O <=> 4-Trimethylammoniobutanoate + NADH + H+ (R03283, EC 1.2.1.3). Catalysed by aldehyde dehydrogenase (NAD+): FK178_02560.
